# Pfkfb2
Organism: Mus musculus (translated from human by orthology)
Evidence: text mining, prediction, high-throughput screens or automatic expansion of pathway diagrams; not curated as such by hand
Identifier: P70265
Protein name: 6-phosphofructo-2-kinase/fructose-2,6-bisphosphatase 2

Text-mined or predicted regulation:
1. Phosphorylation at Ser486 by Rps6ka3 [KEA; PMID 17570479]; Prkcb [KEA; PMID 17570479]